Pathway: Sphingolipid metabolism - Nomia melanderi (Alkali bee)
KEGG pathway nmea00600
Organism: Nomia melanderi (Alkali bee) (Eukaryotes > Animals > Insects > Hymenoptera)
Genes are placed on KEGG's reference pathway by orthology. The organism may not use every step.
Class: Metabolism > Lipid metabolism

Sphingosine biosynthesis (module M00099, complete in this genome)
1. Palmitoyl-CoA => 3-Dehydrosphinganine. Palmitoyl-CoA + L-Serine <=> 3-Dehydrosphinganine + CoA + CO2 (R01281, EC 2.3.1.50). Catalysed by serine palmitoyltransferase: lace (116428170), Spt-I (116426161).
2. 3-Dehydrosphinganine => Sphinganine. Sphinganine + NADP+ <=> 3-Dehydrosphinganine + NADPH + H+ (R02978, EC 1.1.1.102). Catalysed by 3-dehydrosphinganine reductase: Kdsr (116428772).
3. Sphinganine => Dihydroceramide. Acyl-CoA + Sphinganine <=> CoA + Dihydroceramide (R06517, EC 2.3.1.291). Catalysed by sphingoid base N-palmitoyltransferase: schlank (116432360).
4. Dihydroceramide => N-Acylsphingosine. Dihydroceramide + 2 Ferrocytochrome b5 + Oxygen + 2 H+ <=> N-Acylsphingosine + 2 Ferricytochrome b5 + 2 H2O (R06519, EC 1.14.19.17). Catalysed by sphingolipid 4-desaturase/C4-monooxygenase: ifc (116424622).
5. N-Acylsphingosine => Sphingosine. N-Acylsphingosine + H2O <=> Fatty acid + Sphingosine (R01494, EC 3.5.1.23). Catalysed by alkaline ceramidase: bwa (116433309); neutral ceramidase: CDase (116429491).

Sphingosine degradation (module M00100, complete in this genome)
1. Sphingosine => Sphingosine 1-phosphate. Sphingosine + ATP <=> Sphingosine 1-phosphate + ADP (R01926, EC 2.7.1.91). Catalysed by sphingosine kinase: Sk2 (116425508).
2. Sphingosine 1-phosphate => Ethanolamine phosphate. Sphingosine 1-phosphate <=> Ethanolamine phosphate + Hexadecenal (R06516, EC 4.1.2.27). Catalysed by sphinganine-1-phosphate aldolase: Sply (116425590).

Further reactions
  N-Acylsphingosine => Glucosylceramide. UDP-glucose + N-Acylsphingosine <=> UDP + Glucosylceramide (R01497, EC 2.4.1.80). Catalysed by ceramide glucosyltransferase: GlcT (116434810).
  Dihydroceramide => Sphinganine. Dihydroceramide + H2O <=> Fatty acid + Sphinganine (R06518, EC 3.5.1.23). Catalysed by neutral ceramidase: CDase.
  Sphinganine => Sphinganine 1-phosphate. ATP + Sphinganine <=> ADP + Sphinganine 1-phosphate (R02976, EC 2.7.1.91). Catalysed by sphingosine kinase: Sk2.
  Sphinganine 1-phosphate => Ethanolamine phosphate. Sphinganine 1-phosphate <=> Ethanolamine phosphate + Hexadecanal (R02464, EC 4.1.2.27). Catalysed by sphinganine-1-phosphate aldolase: Sply.
  Sphinganine 1-phosphate => Sphinganine. Sphinganine 1-phosphate + H2O <=> Sphinganine + Orthophosphate (R06520, EC 3.1.3.4). Catalysed by phospholipid phosphatase: wun (116425803), 116433258; sphingosine-1-phosphate phosphatase 1: 116432611.
  Phytoceramide => Phytosphingosine. Phytoceramide + H2O <=> Fatty acid + Phytosphingosine (R06528, EC 3.5.1.23). Catalysed by neutral ceramidase: CDase.
  N-Acylsphingosine => Ceramide 1-phosphate. ATP + N-Acylsphingosine <=> ADP + Ceramide 1-phosphate (R01495, EC 2.7.1.138). Catalysed by ceramide kinase: Cerk (116433615).
  Ceramide 1-phosphate => N-Acylsphingosine. Ceramide 1-phosphate + H2O <=> N-Acylsphingosine + Orthophosphate (R06522, EC 3.1.3.4). Catalysed by phospholipid phosphatase: wun, 116433258; sphingosine-1-phosphate phosphatase 1: 116432611.
  Sphingomyelin => N-Acylsphingosine. Sphingomyelin + H2O <=> N-Acylsphingosine + Choline phosphate (R02541, EC 3.1.4.12). Catalysed by sphingomyelin phosphodiesterase: 116433303; sphingomyelin phosphodiesterase 2: nSMase (116430360); sphingomyelin phosphodiesterase 4: 116434899.
  N-Acylsphingosine <=> Sphingomyelin. N-Acylsphingosine + Phosphatidylcholine <=> Sphingomyelin + 1,2-Diacyl-sn-glycerol (R08969, EC 2.7.8.27). Catalysed by sphingomyelin synthase / ceramide phosphoethanolamine synthase / phosphatidylethanolamine phospholipase C: 116432833.
  N-Acylsphingosine => Ceramide phosphoethanolamine. Phosphatidylethanolamine + N-Acylsphingosine <=> Ceramide phosphoethanolamine + 1,2-Diacyl-sn-glycerol (R13541, EC 2.7.8.48). Catalysed by sphingomyelin synthase / ceramide phosphoethanolamine synthase / phosphatidylethanolamine phospholipase C: 116432833.
  Sphingosine => N-Acylsphingosine. Acyl-CoA + Sphingosine <=> CoA + N-Acylsphingosine (R01496, EC 2.3.1.291). Catalysed by sphingoid base N-palmitoyltransferase: schlank.
  Glucosylceramide => N-Acylsphingosine. Glucosylceramide + H2O <=> D-Glucose + N-Acylsphingosine (R01498, EC 3.2.1.45). Catalysed by glucosylceramidase: 116429693, 116429710, 116429821, 116429822.
  Lactosylceramide => Glucosylceramide. Lactosylceramide + H2O <=> Glucosylceramide + D-Galactose (R03355, EC 3.2.1.23). Catalysed by beta-galactosidase: 116429293.
  Gangliotriaosylceramide-II3 sulfate => Lactosylceramide sulfate. Gangliotriaosylceramide-II3 sulfate + H2O <=> Lactosylceramide sulfate + N-Acetyl-D-galactosamine (R12963, EC 3.2.1.52). Catalysed by hexosaminidase: Hexo1 (116428154).
  Sphingosine 1-phosphate => Sphingosine. Sphingosine 1-phosphate + H2O <=> Sphingosine + Orthophosphate (R06521, EC 3.1.3.4). Catalysed by phospholipid phosphatase: wun, 116433258; sphingosine-1-phosphate phosphatase 1: 116432611.
  Globoside => alpha-D-Galactosyl-(1->4)-beta-D-galactosyl-(1->4)-beta-D-glucosyl-(1<->1)-ceramide. alpha-D-Galactosyl-(1->4)-beta-D-galactosyl-(1->4)-beta-D-glucosyl-(1<->1)-ceramide + N-Acetyl-D-galactosamine <=> Globoside + H2O (R04184, EC 3.2.1.52). Catalysed by hexosaminidase: Hexo1.
  D-Galactosyl-N-acetyl-D-galactosaminyl-(N-acetylneuraminyl)-D-galactosyl-D-glucosylceramide => N-Acetyl-D-galactosaminyl-(N-acetylneuraminyl)-D-galactosyl-D-glucosylceramide. D-Galactosyl-N-acetyl-D-galactosaminyl-(N-acetylneuraminyl)-D-galactosyl-D-glucosylceramide + H2O <=> N-Acetyl-D-galactosaminyl-(N-acetylneuraminyl)-D-galactosyl-D-glucosylceramide + D-Galactose (R04633, EC 3.2.1.23). Catalysed by beta-galactosidase: 116429293.
  N-Acetyl-D-galactosaminyl-(N-acetylneuraminyl)-D-galactosyl-D-glucosylceramide => GM3. N-Acetyl-D-galactosaminyl-(N-acetylneuraminyl)-D-galactosyl-D-glucosylceramide + H2O <=> GM3 + N-Acetyl-D-galactosamine (R04586, EC 3.2.1.52). Catalysed by hexosaminidase: Hexo1.
  GA1 => GA2. GA1 + H2O <=> GA2 + D-Galactose (R05112, EC 3.2.1.23). Catalysed by beta-galactosidase: 116429293.
  GA2 => Lactosylceramide. GA2 + H2O <=> Lactosylceramide + N-Acetyl-D-galactosamine (R03492, EC 3.2.1.52). Catalysed by hexosaminidase: Hexo1.
  D-Glucosylsphingosine => Sphingosine. D-Glucosylsphingosine + H2O <=> D-Glucose + Sphingosine (R13178, EC 3.2.1.45). Catalysed by glucosylceramidase: 116429693, 116429710, 116429821, 116429822.

Other genes on the map
  Sap-r (116427261): prosaposin [K12382]

Modules complete in this genome
  Sphingosine biosynthesis (M00099)
  Sphingosine degradation (M00100)
  Ceramide biosynthesis (M00094)
